Target: CLDN16
Organism: Homo sapiens
Evidence: text mining, prediction, high-throughput screens or automatic expansion of pathway diagrams; not curated as such by hand
Identifier: Q9Y5I7
Protein name: Claudin-16

Text-mined or predicted regulation:
1. DNMT1 (DNA (cytosine-5)-methyltransferase 1) induces transcription of CLDN16 [ExTRI; PMID 15353399]
2. Transcription factors without a cited paper, each regulates transcription of CLDN16: CEBPA, CTCF, FOXA1, GATA2, HNF4A, STAT1, TP53 [PAZAR, DoRothEA confidence D]; EP300 [ENCODE-distal, ENCODE-proximal]; GRHL2, PRDM1, TP63 [ReMap, DoRothEA confidence D]; RAD21 [ENCODE-proximal]